Organism: Rhodobacter aestuarii. Proteins placed by automatic annotation (unreviewed entries).

Sub-pathway: pyridoxine 5'-phosphate from D-erythrose 4-phosphate
Step 4 of 5: 4-hydroxythreonine-4-phosphate dehydrogenase (EC 1.1.1.262). Genes: pdxA (SAMN05421580_105144, A0A1N7M6C3)
  4-(phosphooxy)-L-threonine + NAD(+) = 3-amino-2-oxopropyl phosphate + CO2 + NADH [RHEA:32275]
Step 5 of 5: pyridoxine 5'-phosphate synthase (EC 2.6.99.2). Genes: pdxJ (SAMN05421580_10730, A0A1N7N4U3)
  3-amino-2-oxopropyl phosphate + 1-deoxy-D-xylulose 5-phosphate = pyridoxine 5'-phosphate + phosphate + 2 H2O + H(+) [RHEA:15265]

Pathway: pyridoxine 5'-phosphate biosynthesis (cofactor biosynthesis) in Rhodobacter aestuarii.
